Organism: Vaccinium macrocarpon
Source: MapMan bin assignment (PLAZA 5.0)

Genes assigned to this bin (1):
- vmacro14997

MapMan bin: RNA processing > pre-mRNA splicing > U6-associated LSm accessory ribonucleoprotein complex > component LSm4
Identifier: 16.2.3.4
Parent bin: RNA processing > pre-mRNA splicing > U6-associated LSm accessory ribonucleoprotein complex
